Organism: Apaloderma vittatum. Proteins placed by automatic annotation (unreviewed entries).

Member: dolichyldiphosphatase (EC 3.6.1.43). Genes: N311_02627 (A0A091N903)
  a di-trans,poly-cis-dolichyl diphosphate + H2O = a di-trans,poly-cis-dolichyl phosphate + phosphate + H(+) [RHEA:14385]
Member: N-acetylgalactosaminide beta-1,3-galactosyltransferase (EC 2.4.1.122). Genes: N311_12163 (A0A091NYI5)
  an N-acetyl-alpha-D-galactosaminyl derivative + UDP-alpha-D-galactose = a beta-D-galactosyl-(1->3)-N-acetyl-alpha-D-galactosaminyl derivative + UDP + H(+) [RHEA:15621]
Member: alpha-1,6-mannosyl-glycoprotein 6-beta-N-acetylglucosaminyltransferase (EC 2.4.1.155). Genes: N311_11225 (A0A091N9L1), N311_05331 (A0A091PJN5)
  N(4)-{beta-D-GlcNAc-(1->2)-[beta-D-GlcNAc-(1->4)]-alpha-D-Man-(1->3)-[beta-D-GlcNAc-(1->2)-alpha-D-Man-(1->6)]-beta-D-Man-(1->4)-beta-D-GlcNAc-(1->4)-beta-D-GlcNAc}-L-asparaginyl-[protein] + UDP-N-acetyl-alpha-D-glucosamine = N(4)-{beta-D-GlcNAc-(1->2)-[beta-D-GlcNAc-(1->4)]-alpha-D-Man-(1->3)-[beta-D-GlcNAc-(1->2)-[beta-D-GlcNAc-(1->6)]-alpha-D-Man-(1->6)]-beta-D-Man-(1->4)-beta-D-GlcNAc-(1->4)-beta-D-GlcNAc}-L-asparaginyl-[protein] + UDP + H(+) [RHEA:16921]
Member: dolichyl-phosphate-mannose--protein mannosyltransferase (EC 2.4.1.109). Genes: N311_12375 (A0A091NBA4), N311_06595 (A0A091NHV8)
  a di-trans,poly-cis-dolichyl beta-D-mannosyl phosphate + L-seryl-[protein] = 3-O-(alpha-D-mannosyl)-L-seryl-[protein] + a di-trans,poly-cis-dolichyl phosphate + H(+) [RHEA:17377]
  a di-trans,poly-cis-dolichyl beta-D-mannosyl phosphate + L-threonyl-[protein] = 3-O-(alpha-D-mannosyl)-L-threonyl-[protein] + a di-trans,poly-cis-dolichyl phosphate + H(+) [RHEA:53396]
Member: N-acetyllactosamine synthase (EC 2.4.1.90). Genes: N311_04787 (A0A091PKQ4)
  N-acetyl-D-glucosamine + UDP-alpha-D-galactose = beta-D-galactosyl-(1->4)-N-acetyl-D-glucosamine + UDP + H(+) [RHEA:17745]
Member: dolichyl-phosphate beta-D-mannosyltransferase (EC 2.4.1.83). Genes: N311_07923 (A0A091NIL8)
  a di-trans,poly-cis-dolichyl phosphate + GDP-alpha-D-mannose = a di-trans,poly-cis-dolichyl beta-D-mannosyl phosphate + GDP [RHEA:21184]
Member: dolichyl-diphosphooligosaccharide--protein glycotransferase (EC 2.4.99.18). Genes: N311_08654 (A0A091NCD4), N311_08751 (A0A091P6R4)
  a di-trans,poly-cis-dolichyl diphosphooligosaccharide + L-asparaginyl-[protein] = N(4)-(oligosaccharide-(1->4)-N-acetyl-beta-D-glucosaminyl-(1->4)-N-acetyl-beta-D-glucosaminyl)-L-asparaginyl-[protein] + a di-trans,poly-cis-dolichyl diphosphate + H(+) [RHEA:22980]
Member: galactosylgalactosylxylosylprotein 3-beta-glucuronosyltransferase (EC 2.4.1.135). Genes: N311_07631 (A0A091N4L6)
  3-O-(beta-D-galactosyl-(1->3)-beta-D-galactosyl-(1->4)-beta-D-xylosyl)-L-seryl-[protein] + UDP-alpha-D-glucuronate = 3-O-(beta-D-GlcA-(1->3)-beta-D-Gal-(1->3)-beta-D-Gal-(1->4)-beta-D-Xyl)-L-seryl-[protein] + UDP + H(+) [RHEA:24168]
Member: GDP-Man:Man3GlcNAc2-PP-dolichol alpha-1,2-mannosyltransferase (EC 2.4.1.131). Genes: N311_11633 (A0A091NQN0)
  an alpha-D-Man-(1->3)-[alpha-D-Man-(1->6)]-beta-D-Man-(1->4)-beta-D-GlcNAc-(1->4)-alpha-D-GlcNAc-diphospho-di-trans,poly-cis-dolichol + 2 GDP-alpha-D-mannose = an alpha-D-Man-(1->2)-alpha-D-Man-(1->2)-alpha-D-Man-(1->3)-[alpha-D-Man-(1->6)]-beta-D-Man-(1->4)-beta-D-GlcNAc-(1->4)-alpha-D-GlcNAc-diphospho-di-trans,poly-cis-dolichol + 2 GDP + 2 H(+) [RHEA:29523]
Member: dolichyl-P-Man:Man5GlcNAc2-PP-dolichol alpha-1,3-mannosyltransferase (EC 2.4.1.258). Genes: N311_07456 (A0A091NP80)
  an alpha-D-Man-(1->2)-alpha-D-Man-(1->2)-alpha-D-Man-(1->3)-[alpha-D-Man-(1->6)]-beta-D-Man-(1->4)-beta-D-GlcNAc-(1->4)-alpha-D-GlcNAc-diphospho-di-trans,poly-cis-dolichol + a di-trans,poly-cis-dolichyl beta-D-mannosyl phosphate = an alpha-D-Man-(1->2)-alpha-D-Man-(1->2)-alpha-D-Man-(1->3)-[alpha-D-Man-(1->3)-alpha-D-Man-(1->6)]-beta-D-Man-(1->4)-beta-D-GlcNAc-(1->4)-alpha-D-GlcNAc-diphospho-di-trans,poly-cis-dolichol + a di-trans,poly-cis-dolichyl phosphate + H(+) [RHEA:29527]
Member: dolichyl-P-Glc:Man9GlcNAc2-PP-dolichol alpha-1,3-glucosyltransferase (EC 2.4.1.267). Genes: N311_04370 (A0A091NH23)
  an alpha-D-Man-(1->2)-alpha-D-Man-(1->2)-alpha-D-Man-(1->3)-[alpha-D-Man-(1->2)-alpha-D-Man-(1->3)-[alpha-D-Man-(1->2)-alpha-D-Man-(1->6)]-alpha-D-Man-(1->6)]-beta-D-Man-(1->4)-beta-D-GlcNAc-(1->4)-alpha-D-GlcNAc-diphospho-di-trans,poly-cis-dolichol + a di-trans,poly-cis-dolichyl beta-D-glucosyl phosphate = an alpha-D-Glc-(1->3)-alpha-D-Man-(1->2)-alpha-D-Man-(1->2)-alpha-D-Man-(1->3)-[alpha-D-Man-(1->2)-alpha-D-Man-(1->3)-[alpha-D-Man-(1->2)-alpha-D-Man-(1->6)]-alpha-D-Man-(1->6)]-beta-D-Man-(1->4)-beta-D-GlcNAc-(1->4)-alpha-D-GlcNAc-diphospho-di-trans,poly-cis-dolichol + a di-trans,poly-cis-dolichyl phosphate + H(+) [RHEA:30635]
Member: glucosylceramide beta-1,4-galactosyltransferase (EC 2.4.1.274). Genes: N311_06655 (A0A091NBN2), N311_02933 (A0A091NMR1)
  a beta-D-glucosyl-(1<->1')-N-acylsphing-4-enine + UDP-alpha-D-galactose = a beta-D-Gal-(1->4)-beta-D-Glc-(1<->1)-Cer(d18:1(4E)) + UDP + H(+) [RHEA:31495]
Member: polypeptide N-acetylgalactosaminyltransferase (EC 2.4.1.41). Genes: N311_04446 (A0A091MU19), N311_11878 (A0A091N0I4), N311_01891 (A0A091P5Z1), N311_01052 (A0A091PD59)
  L-threonyl-[protein] + UDP-N-acetyl-alpha-D-galactosamine = a 3-O-[N-acetyl-alpha-D-galactosaminyl]-L-threonyl-[protein] + UDP + H(+) [RHEA:52424]
  L-seryl-[protein] + UDP-N-acetyl-alpha-D-galactosamine = a 3-O-[N-acetyl-alpha-D-galactosaminyl]-L-seryl-[protein] + UDP + H(+) [RHEA:23956]
Member: ditrans,polycis-polyprenyl diphosphate synthase [(2E,6E)-farnesyl diphosphate specific] (EC 2.5.1.87). Genes: N311_03589 (A0A091NRV9)
  n isopentenyl diphosphate + (2E,6E)-farnesyl diphosphate = a di-trans,poly-cis-polyprenyl diphosphate + n diphosphate [RHEA:53008]
Member. Genes: N311_13070 (A0A091NND9)
  3-O-(alpha-D-mannosyl)-L-threonyl-[protein] + UDP-N-acetyl-alpha-D-glucosamine = 3-O-(N-acetyl-beta-D-glucosaminyl-(1->2)-alpha-D-mannosyl)-L-threonyl-[protein] + UDP + H(+) [RHEA:54128]
Member. Genes: N311_08529 (A0A091NTQ9)
  an N-acetyl-alpha-neuraminyl-(2->3)-beta-D-galactosyl-(1->4)-N-acetyl-beta-D-glucosaminyl derivative + GDP-beta-L-fucose = an alpha-Neu5Ac-(2->3)-beta-D-Gal-(1->4)-[alpha-L-Fuc-(1->3)]-beta-D-GlcNAc derivative + GDP + H(+) [RHEA:56076]
Member: 4-galactosyl-N-acetylglucosaminide 3-alpha-L-fucosyltransferase (EC 2.4.1.152); 3-galactosyl-N-acetylglucosaminide 4-alpha-L-fucosyltransferase (EC 2.4.1.65). Genes: N311_08874 (A0A091PFD5)
  an N-acetyl-alpha-neuraminyl-(2->3)-beta-D-galactosyl-(1->4)-N-acetyl-beta-D-glucosaminyl derivative + GDP-beta-L-fucose = an alpha-Neu5Ac-(2->3)-beta-D-Gal-(1->4)-[alpha-L-Fuc-(1->3)]-beta-D-GlcNAc derivative + GDP + H(+) [RHEA:56076]
  a beta-D-galactosyl-(1->4)-N-acetyl-beta-D-glucosaminyl derivative + GDP-beta-L-fucose = a beta-D-galactosyl-(1->4)-[alpha-L-fucosyl-(1->3)]-N-acetyl-beta-D-glucosaminyl derivative + GDP + H(+) [RHEA:14257]
  an alpha-Neu5Ac-(2->3)-beta-D-Gal-(1->4)-beta-D-GlcNAc-(1->3)-beta-D-Gal-(1->4)-[alpha-L-Fuc-(1->3)]-beta-D-GlcNAc derivative + GDP-beta-L-fucose = an alpha-Neu5Ac-(2->3)-beta-D-Gal-(1->4)-[alpha-L-Fuc-(1->3)]-beta-D-GlcNAc-(1->3)-beta-D-Gal-(1->4)-[alpha-L-Fuc-(1->3)]-beta-D-GlcNAc derivative + GDP + H(+) [RHEA:52864]
  beta-D-galactosyl-(1->4)-N-acetyl-D-glucosamine + GDP-beta-L-fucose = beta-D-galactosyl-(1->4)-[alpha-L-fucosyl-(1->3)]-N-acetyl-D-glucosamine + GDP + H(+) [RHEA:62824]
  a beta-D-galactosyl-(1->3)-N-acetyl-beta-D-glucosaminyl derivative + GDP-beta-L-fucose = a beta-D-galactosyl-(1->3)-[alpha-L-fucosyl-(1->4)]-N-acetyl-beta-D-glucosaminyl derivative + GDP + H(+) [RHEA:23628]
  an alpha-Neu5Ac-(2->3)-beta-D-Gal-(1->3)-D-GlcNAc derivative + GDP-beta-L-fucose = an alpha-Neu5Ac-(2->3)-beta-D-Gal-(1->3)-[alpha-L-Fuc-(1->4)]-beta-D-GlcNAc derivative + GDP + H(+) [RHEA:62904]
Member: peptide-O-fucosyltransferase (EC 2.4.1.221). Genes: N311_12144 (A0A091NIK7)
  L-threonyl-[protein] + GDP-beta-L-fucose = 3-O-(alpha-L-fucosyl)-L-threonyl-[protein] + GDP + H(+) [RHEA:70491]
  L-seryl-[protein] + GDP-beta-L-fucose = 3-O-(alpha-L-fucosyl)-L-seryl-[protein] + GDP + H(+) [RHEA:63644]
Other members. Genes: N311_07314 (A0A091MUJ7), N311_10599 (A0A091MVP4), N311_02089 (A0A091MXJ1), N311_07365 (A0A091N268), N311_11862 (A0A091N561), N311_11811 (A0A091N5B3), N311_08055 (A0A091NCV1), N311_08681 (A0A091NNL9), N311_00678 (A0A091NQ10), N311_01924 (A0A091NS20), N311_12337 (A0A091NS38), N311_04952 (A0A091NS83), N311_04786 (A0A091NT10), N311_10034 (A0A091NTR8), N311_01797 (A0A091P189)

Pathway: protein glycosylation (protein modification) in Apaloderma vittatum.
